One subsystem of EMBL GEMs Phaeobacter porticola P97, a genome-scale metabolic model of Phaeobacter porticola P97: 3 reactions and 13 genes.
The model file names no subsystems; reactions are grouped by the subsystem or pathway that their identifiers have in BiGG, VMH, KEGG or MetaCyc, so a group may be only a fragment of its pathway.

1. L-arginine transport via ABC system, EC 3.6.3.21
   ATP [cytosol] + H2O [cytosol] + L-Arginine [extracellular space] → ADP [cytosol] + L-Arginine [cytosol] + H+ [cytosol] + Phosphate [cytosol]
   Genes: WP_072504254.1 and WP_072506713.1 and WP_072506738.1 and WP_083570451.1

2. L-lysine transport via ABC system, EC 3.6.3.21
   ATP [cytosol] + H2O [cytosol] + L-Lysine [extracellular space] → ADP [cytosol] + H+ [cytosol] + L-Lysine [cytosol] + Phosphate [cytosol]
   Genes: WP_072504254.1 and WP_072506713.1 and WP_072506738.1 and WP_083570451.1

3. L-threonine transport via ABC system
   ATP [cytosol] + H2O [cytosol] + L-Threonine [extracellular space] → ADP [cytosol] + H+ [cytosol] + Phosphate [cytosol] + L-Threonine [cytosol]
   Genes: (WP_072503434.1 and WP_072503486.1 and WP_072504620.1 and WP_072505940.1 and WP_096740462.1) or (WP_072503485.1 and WP_072504619.1 and WP_072504664.1 and WP_072505940.1 and WP_072506571.1)

Subsystem: ATP-driven transport